# Phytohormone action > jasmonic acid > biosynthesis > OPC-8:CoA synthetase (ACS)

Organism: Solanum lycopersicum
Source: MapMan bin assignment (MapMan store resource 539)

Genes assigned to this bin (1):
- LOC101251665 (probable CoA ligase CCL5)

Identifier: 11.7.1.7
Parent bin: Phytohormone action > jasmonic acid > biosynthesis
